Organism: Peromyscus maniculatus bairdii. Proteins placed by automatic annotation (unreviewed entries).

Sub-pathway: L-glutamate 5-semialdehyde from L-glutamate
Step 2 of 2: glutamate-5-semialdehyde dehydrogenase (EC 1.2.1.41); glutamate 5-kinase (EC 2.7.2.11). Genes: Aldh18a1 (A0A6J0DZ49)
  L-glutamate 5-semialdehyde + phosphate + NADP(+) = L-glutamyl 5-phosphate + NADPH + H(+) [RHEA:19541]
  L-glutamate + ATP = L-glutamyl 5-phosphate + ADP [RHEA:14877]

Sub-pathway: L-glutamate 5-semialdehyde from L-ornithine
Step 1 of 1: ornithine aminotransferase (EC 2.6.1.13). Genes: Oat (A0A6I9L5L6)
  a 2-oxocarboxylate + L-ornithine = L-glutamate 5-semialdehyde + an L-alpha-amino acid [RHEA:13877]
  L-ornithine + 2-oxoglutarate = L-glutamate 5-semialdehyde + L-glutamate [RHEA:25160]

Sub-pathway: L-proline from L-glutamate 5-semialdehyde
Step 1 of 1: pyrroline-5-carboxylate reductase (EC 1.5.1.2). Genes: Pycr2 (A0A6I9L7B9)
  L-proline + NAD(+) = (S)-1-pyrroline-5-carboxylate + NADH + 2 H(+) [RHEA:14105]
  L-proline + NADP(+) = (S)-1-pyrroline-5-carboxylate + NADPH + 2 H(+) [RHEA:14109]
Step 1 of 1: pyrroline-5-carboxylate reductase (EC 1.5.1.2). Genes: Pycr3 (A0A6I9M8B9), ENSPEMG00000012558.2 (A0A8C8TGZ9)
  L-proline + NADP(+) = (S)-1-pyrroline-5-carboxylate + NADPH + 2 H(+) [RHEA:14109]
  L-proline + NAD(+) = (S)-1-pyrroline-5-carboxylate + NADH + 2 H(+) [RHEA:14105]

Not placed at a step:
Other members. Genes: ENSPEMG00000030125.1 (A0A8C8UCU4)

Pathway: L-proline biosynthesis (amino-acid biosynthesis) in Peromyscus maniculatus bairdii.
